Alpha-ribazole biosynthesis in Tahibacter aquaticus

Class: Nucleoside biosynthesis. Proteins placed by automatic annotation (unreviewed entries).

Sub-pathway: alpha-ribazole from 5,6-dimethylbenzimidazole
Step 1 of 2: nicotinate-nucleotide--dimethylbenzimidazole phosphoribosyltransferase (EC 2.4.2.21). Genes: cobT (DFR29_11739, A0A4R6YNJ2)
  5,6-dimethylbenzimidazole + nicotinate beta-D-ribonucleotide = alpha-ribazole 5'-phosphate + nicotinate + H(+) [RHEA:11196]
